A KEGG organism pathway
Organism: Nesoenas mayeri (pink pigeon)
Derived from the reference map by orthology, which does not show that the pathway is active here.
Only part of this genome's gene assignments is listed here.

[Reactions]
- Dihydrofolate <=> Tetrahydrofolate. Tetrahydrofolate + NAD+ <=> Dihydrofolate + NADH + H+ (R00936, EC 1.5.1.3). Catalysed by dihydrofolate reductase: DHFR (308051725).
- Dihydrofolate <=> Tetrahydrofolate. Tetrahydrofolate + NADP+ <=> Dihydrofolate + NADPH + H+ (R00939, EC 1.5.1.3). Catalysed by dihydrofolate reductase: DHFR.
- Precursor Z => Molybdopterin. Precursor Z + 2 Thiocarboxy-[sulfur-carrier protein] <=> Molybdopterin + 2 Sulfur-carrier protein (R09395, EC 2.8.1.12). Catalysed by molybdopterin synthase catalytic subunit: MOCS2 (308051514).
- Dihydrofolate <=> Folate. Dihydrofolate + NAD+ <=> Folate + NADH + H+ (R02235, EC 1.5.1.3). Catalysed by dihydrofolate reductase: DHFR.
- Folate => Tetrahydrofolate. Tetrahydrofolate + 2 NAD+ <=> Folate + 2 NADH + 2 H+ (R00937, EC 1.5.1.3). Catalysed by dihydrofolate reductase: DHFR.
- Folate => Tetrahydrofolate. Tetrahydrofolate + 2 NADP+ <=> Folate + 2 NADPH + 2 H+ (R00940, EC 1.5.1.3). Catalysed by dihydrofolate reductase: DHFR.
- Dihydrofolate <=> Folate. Dihydrofolate + NADP+ <=> Folate + NADPH + H+ (R02236, EC 1.5.1.3). Catalysed by dihydrofolate reductase: DHFR.
- 6-Pyruvoyltetrahydropterin => 6-Lactoyl-5,6,7,8-tetrahydropterin. 6-Lactoyl-5,6,7,8-tetrahydropterin + NADP+ <=> 6-Pyruvoyltetrahydropterin + NADPH + H+ (R04285, EC 1.1.1.21). Catalysed by aldehyde reductase: LOC308046259 (308046259), LOC308050300 (308050300).
- Dihydrobiopterin <=> Tetrahydrobiopterin. Dihydrobiopterin + NADH + H+ <=> Tetrahydrobiopterin + NAD+ (R01793, EC 1.5.1.34). Catalysed by dihydropteridine reductase: QDPR (308040149).
- Dihydrobiopterin <=> Tetrahydrobiopterin. Dihydrobiopterin + NADPH + H+ <=> Tetrahydrobiopterin + NADP+ (R01794, EC 1.5.1.34). Catalysed by dihydropteridine reductase: QDPR.
- 7,8-Dihydrobiopterin => Tetrahydrobiopterin. Tetrahydrobiopterin + NADP+ <=> 7,8-Dihydrobiopterin + NADPH + H+ (R11765, EC 1.5.1.3). Catalysed by dihydrofolate reductase: DHFR.
- 6-(1'-Hydroxy-2'-oxopropyl)-tetrahydropterin => Tetrahydrobiopterin. Tetrahydrobiopterin + NADP+ <=> 6-(1'-Hydroxy-2'-oxopropyl)-tetrahydropterin + NADPH + H+ (R11764, EC 1.1.1.21). Catalysed by aldehyde reductase: LOC308046259, LOC308050300.
- Molybdoenzyme molybdenum cofactor => Thio-molybdenum cofactor. Molybdoenzyme molybdenum cofactor + L-Cysteine + Reduced acceptor + H+ <=> Thio-molybdenum cofactor + L-Alanine + H2O + Acceptor (R11583, EC 2.8.1.9). Catalysed by molybdenum cofactor sulfurtransferase: MOCOS (308038185).
- THF-polyglutamate => Tetrahydrofolate. THF-polyglutamate + (n-1) H2O <=> Tetrahydrofolate + (n-1) L-Glutamate (R04242, EC 3.4.19.9). Catalysed by gamma-glutamyl hydrolase: GGH (308038180).

This pathway is Folate biosynthesis - Nesoenas mayeri (pink pigeon).
KEGG pathway nmay00790
Class: Metabolism > Metabolism of cofactors and vitamins
